AGORA2 Cuneatibacter caecimuris DSM 29486: Arginine and proline metabolism
Organism: Cuneatibacter caecimuris DSM 29486
15 reactions and 18 genes.

1. 5-deoxyadenosine nuclosidase (5DOAN)
   5-Deoxyadenosine + H2O -> 5-deoxyribose + Adenine  (cytosol)

2. acetylornithine transaminase (ACOTA), EC 2.6.1.11
   N(2)-acetyl-L-ornithine + 2-Oxoglutarate <-> 2-acetamido-5-oxopentanoate + L-glutamate  (cytosol)
   Genes: Cuneatibacter_caecimuris_DSM_29486__.RAST.CDS.498

3. glutamate 5-kinase (GLU5K), EC 2.7.2.11
   ATP + L-glutamate -> ADP + L-Glutamate 5-phosphate  (cytosol)
   Genes: Cuneatibacter_caecimuris_DSM_29486__.RAST.CDS.2774

4. Glutamate-5-semialdehyde dehydrogenase, reversible (G5SDr), EC 1.2.1.41
   L-Glutamate 5-phosphate + H+ + NADPH <-> L-Glutamate 5-semialdehyde + NADP+ + phosphate  (cytosol)
   Genes: Cuneatibacter_caecimuris_DSM_29486__.RAST.CDS.2769

5. ornithine transacetylase (ORNTAC), EC 2.3.1.35
   N(2)-acetyl-L-ornithine + L-glutamate <-> N-acetyl-L-glutamate(2-) + Ornithine  (cytosol)
   Genes: Cuneatibacter_caecimuris_DSM_29486__.RAST.CDS.500

6. acetylglutamate kinase (ACGK), EC 2.7.2.8
   N-acetyl-L-glutamate(2-) + ATP -> N-acetyl-L-gamma-glutamyl phosphate(3-) + ADP  (cytosol)
   Genes: Cuneatibacter_caecimuris_DSM_29486__.RAST.CDS.499

7. Adenosylmethionine Decarboxylase (ADMDC), EC 4.1.1.50
   S-Adenosyl-L-methionine + H+ -> S-Adenosylmethioninamine + CO2  (cytosol)
   Genes: Cuneatibacter_caecimuris_DSM_29486__.RAST.CDS.2810

8. arginine decarboxylase (ARGDC), EC 4.1.1.19
   L-arginine + H+ -> agmatinium(2+) + CO2  (cytosol)
   Genes: Cuneatibacter_caecimuris_DSM_29486__.RAST.CDS.2809 or Cuneatibacter_caecimuris_DSM_29486__.RAST.CDS.1320

9. agmatinase (AGMT), EC 3.5.3.11
   agmatinium(2+) + H2O -> Putrescine + Urea  (cytosol)
   Genes: Cuneatibacter_caecimuris_DSM_29486__.RAST.CDS.2807

10. Carbamate kinase (CBMK)
   ATP + CO2 + Ammonium -> ADP + Carbamoyl phosphate + 2 H+  (cytosol)
   Genes: Cuneatibacter_caecimuris_DSM_29486__.RAST.CDS.1459

11. L-Erythro-4-Hydroxyglutamate:2-Oxoglutarate Aminotransferase (EHGLAT), EC 2.6.1.1
   2-Oxoglutarate + erythro-4-hydroxy-L-glutamate(1-) -> 4-hydroxy-2-oxoglutarate(2-) + L-glutamate  (cytosol)
   Genes: Cuneatibacter_caecimuris_DSM_29486__.RAST.CDS.3170 or Cuneatibacter_caecimuris_DSM_29486__.RAST.CDS.715

12. 2-dehydro-3-deoxy-phosphogluconate aldolase (DDPGA), EC 4.1.2.14
   4-hydroxy-2-oxoglutarate(2-) <-> glyoxylate + Pyruvate  (cytosol)
   Genes: (Cuneatibacter_caecimuris_DSM_29486__.RAST.CDS.314 or Cuneatibacter_caecimuris_DSM_29486__.RAST.CDS.679) and (Cuneatibacter_caecimuris_DSM_29486__.RAST.CDS.679 or Cuneatibacter_caecimuris_DSM_29486__.RAST.CDS.314)

13. methylthioadenosine nucleosidase (MTAN), EC 3.2.2.16
   5-Methylthioadenosine + H2O -> 5-Methylthio-D-ribose + Adenine  (cytosol)
   Genes: (Cuneatibacter_caecimuris_DSM_29486__.RAST.CDS.675 or Cuneatibacter_caecimuris_DSM_29486__.RAST.CDS.691 or Cuneatibacter_caecimuris_DSM_29486__.RAST.CDS.3071) and (Cuneatibacter_caecimuris_DSM_29486__.RAST.CDS.675 or Cuneatibacter_caecimuris_DSM_29486__.RAST.CDS.691 or Cuneatibacter_caecimuris_DSM_29486__.RAST.CDS.3071)

14. L-ProlineNADP+ 5-oxidoreductase (P5CRyr), EC 1.5.1.2
   NADP+ + L-proline <-> 1-Pyrroline-5-carboxylate + 2 H+ + NADPH  (cytosol)
   Genes: Cuneatibacter_caecimuris_DSM_29486__.RAST.CDS.1639

15. L-ProlineNAD+ 5-Oxidoreductase (PRO1x), EC 1.5.1.2, 1.5.99.8
   NAD+ + L-proline -> 1-Pyrroline-5-carboxylate + 2 H+ + NADH  (cytosol)
   Genes: Cuneatibacter_caecimuris_DSM_29486__.RAST.CDS.1639